Organism: Nocardia otitidiscaviarum. Proteins placed by automatic annotation (unreviewed entries).

Member: beta-ketoacyl-[acyl-carrier-protein] synthase III (EC 2.3.1.180). Genes: fabH_3 (NCTC1934_01281, A0A378Y9B2), fabH_6 (NCTC1934_04071, A0A378YT93)
  malonyl-[ACP] + acetyl-CoA + H(+) = 3-oxobutanoyl-[ACP] + CO2 + CoA [RHEA:12080]
Other members. Genes: acpM_1 (NCTC1934_01245, A0A378YAC0), acpM_2 (NCTC1934_04881, A0A379JGI4), NCTC1934_05614 (A0A379JJW8)

Pathway: fatty acid biosynthesis (lipid metabolism) in Nocardia otitidiscaviarum.
